Organism: Parapedobacter composti. Proteins placed by automatic annotation (unreviewed entries).

Sub-pathway: N(2)-acetyl-L-ornithine from L-glutamate
Step 2 of 4: acetylglutamate kinase (EC 2.7.2.8). Genes: argB (SAMN05421747_11187, A0A1I1J9X8)
  N-acetyl-L-glutamate + ATP = N-acetyl-L-glutamyl 5-phosphate + ADP [RHEA:14629]
Step 3 of 4: N-acetyl-gamma-glutamyl-phosphate reductase (EC 1.2.1.38). Genes: argC (SAMN05421747_111112, A0A1I1JB79)
  N-acetyl-L-glutamate 5-semialdehyde + phosphate + NADP(+) = N-acetyl-L-glutamyl 5-phosphate + NADPH + H(+) [RHEA:21588]

Sub-pathway: carbamoyl phosphate from bicarbonate
Step 1 of 1: carbamoyl-phosphate synthase (glutamine-hydrolyzing) (EC 6.3.5.5). Genes: carA (SAMN05421747_12821, A0A1I1MBG9)
  hydrogencarbonate + L-glutamine + 2 ATP + H2O = carbamoyl phosphate + L-glutamate + 2 ADP + phosphate + 2 H(+) [RHEA:18633]
  L-glutamine + H2O = L-glutamate + NH4(+) [RHEA:15889]

Sub-pathway: L-arginine from L-ornithine and carbamoyl phosphate
Step 3 of 3: argininosuccinate lyase (EC 4.3.2.1). Genes: argH (SAMN05421747_1099, A0A1I1IJH3)
  2-(N(omega)-L-arginino)succinate = fumarate + L-arginine [RHEA:24020]

Not placed at a step:
Member: N-succinylornithine carbamoyltransferase (EC 2.1.3.11). Genes: argF' (SAMN05421747_11186, A0A1I1J9A7)
  N(2)-succinyl-L-ornithine + carbamoyl phosphate = N(2)-succinyl-L-citrulline + phosphate + H(+) [RHEA:25884]
Other members. Genes: SAMN05421747_111111 (A0A1I1JAS7)

Pathway: L-arginine biosynthesis (amino-acid biosynthesis) in Parapedobacter composti.
